A KEGG organism pathway
Organism: Vibrio navarrensis (Prokaryotes > Bacteria > other Gammaproteobacteria > Vibrio)
Genes are placed on KEGG's reference pathway by orthology. The organism may not use every step.
Only part of this genome's gene assignments is listed here.

Reaction sequence 1:
1. Phosphoenolpyruvate + CO2 => Oxaloacetate. Orthophosphate + Oxaloacetate <=> H2O + Phosphoenolpyruvate + CO2 (R00345, EC 4.1.1.31). Catalysed by phosphoenolpyruvate carboxylase: ppc (IF132_13760).
2. Oxaloacetate => (S)-Malate. (S)-Malate + NAD+ <=> Oxaloacetate + NADH + H+ (R00342, EC 1.1.1.37). Catalysed by malate dehydrogenase: mdh (IF132_13525).

Reaction sequence 2 (genes listed for only part of it):
1. CO2 + D-Ribulose 1,5-bisphosphate => 3-Phospho-D-glycerate. Reaction R00024.
2. 3-Phospho-D-glycerate => 3-Phospho-D-glyceroyl phosphate. Reaction R01512.
3. 3-Phospho-D-glyceroyl phosphate => D-Glyceraldehyde 3-phosphate. D-Glyceraldehyde 3-phosphate + Orthophosphate + NAD+ <=> 3-Phospho-D-glyceroyl phosphate + NADH + H+ (R01061, EC 1.2.1.12). Catalysed by glyceraldehyde 3-phosphate dehydrogenase (phosphorylating): gap (IF132_20050).
4. D-Glyceraldehyde 3-phosphate <=> Glycerone phosphate (R01015, EC 5.3.1.1). Catalysed by triosephosphate isomerase (TIM): tpiA (IF132_13870).
5. D-Glyceraldehyde 3-phosphate + Glycerone phosphate => D-Fructose 1,6-bisphosphate. D-Fructose 1,6-bisphosphate <=> Glycerone phosphate + D-Glyceraldehyde 3-phosphate (R01068, EC 4.1.2.13). Catalysed by fructose-bisphosphate aldolase, class II: fbaA (IF132_17950).
6. D-Fructose 1,6-bisphosphate => D-Fructose 6-phosphate. D-Fructose 1,6-bisphosphate + H2O <=> D-Fructose 6-phosphate + Orthophosphate (R00762, EC 3.1.3.11). Catalysed by fructose-1,6-bisphosphatase II: glpX (IF132_13845); fructose-1,6-bisphosphatase I: fbp (IF132_17190).
7. D-Fructose 6-phosphate + D-Glyceraldehyde 3-phosphate <=> D-Erythrose 4-phosphate + D-Xylulose 5-phosphate (R01067, EC 2.2.1.1). Catalysed by transketolase: tkt (IF132_04970), tkt (IF132_17935).
8. D-Erythrose 4-phosphate + Glycerone phosphate => Sedoheptulose 1,7-bisphosphate. Sedoheptulose 1,7-bisphosphate <=> Glycerone phosphate + D-Erythrose 4-phosphate (R01829, EC 4.1.2.13). Catalysed by fructose-bisphosphate aldolase, class II: fbaA.
9. From the product of step 7: D-Erythrose 4-phosphate + D-Fructose 6-phosphate => Sedoheptulose 7-phosphate + D-Glyceraldehyde 3-phosphate. Sedoheptulose 7-phosphate + D-Glyceraldehyde 3-phosphate <=> D-Erythrose 4-phosphate + D-Fructose 6-phosphate (R08575, EC 2.2.1.2). Catalysed by transaldolase: tal (IF132_04965).
10. From the product of step 8: Sedoheptulose 1,7-bisphosphate => Sedoheptulose 7-phosphate. Reaction R01845.
11. Sedoheptulose 7-phosphate + D-Glyceraldehyde 3-phosphate <=> D-Ribose 5-phosphate + D-Xylulose 5-phosphate (R01641, EC 2.2.1.1). Catalysed by transketolase: tkt.
12. D-Ribose 5-phosphate <=> D-Ribulose 5-phosphate (R01056, EC 5.3.1.6). Catalysed by ribose 5-phosphate isomerase A: rpiA (IF132_17980).
13. From the product of step 11: D-Xylulose 5-phosphate => D-Ribulose 5-phosphate. Reaction R01529.
14. D-Ribulose 5-phosphate => D-Ribulose 1,5-bisphosphate. Reaction R01523.

Further reactions:
- Oxaloacetate => Phosphoenolpyruvate. ATP + Oxaloacetate <=> ADP + Phosphoenolpyruvate + CO2 (R00341, EC 4.1.1.49). Catalysed by phosphoenolpyruvate carboxykinase (ATP): pckA (IF132_14625).
- (S)-Malate <=> Pyruvate + CO2. (S)-Malate + NADP+ <=> Pyruvate + CO2 + NADPH + H+ (R00216, EC 1.1.1.40). Catalysed by malate dehydrogenase (oxaloacetate-decarboxylating)(NADP+): IF132_13790.

Name of this pathway: Carbon fixation in photosynthetic organisms - Vibrio navarrensis
KEGG pathway vnv00710
Class: Metabolism > Energy metabolism

Modules complete in this genome:
- CAM (Crassulacean acid metabolism), dark (M00168)
